Organism: Lineolata rhizophorae. Proteins placed by automatic annotation (unreviewed entries).

Sub-pathway: L-alanine and anthranilate from L-kynurenine
Step 1 of 1: kynureninase (EC 3.7.1.3). Genes: BNA5 (BDY21DRAFT_293199, A0A6A6NPH5)
  3-hydroxy-L-kynurenine + H2O = 3-hydroxyanthranilate + L-alanine + H(+) [RHEA:25143]
  L-kynurenine + H2O = anthranilate + L-alanine + H(+) [RHEA:16813]

Pathway: L-kynurenine degradation (amino-acid degradation) in Lineolata rhizophorae.
